One subsystem of EMBL GEMs Legionella feeleii WO 44C, a genome-scale metabolic model of Legionella feeleii WO 44C: 9 reactions and 9 genes.
The model file names no subsystems; reactions are grouped by the subsystem or pathway that their identifiers have in BiGG, VMH, KEGG or MetaCyc, so a group may be only a fragment of its pathway.

1. D-serine dehydrogenase
   Nicotinamide adenine dinucleotide phosphate + D-Serine <=> 2-Aminomalonate semialdehyde + H+ + Nicotinamide adenine dinucleotide phosphate - reduced  (cytosol)
   Genes: WP_058447730.1

2. L-serine dehydrogenase, EC 1.1.1.276
   Nicotinamide adenine dinucleotide phosphate + L-Serine <=> 2-Aminomalonate semialdehyde + H+ + Nicotinamide adenine dinucleotide phosphate - reduced  (cytosol)
   Genes: WP_058447007.1 or WP_058447730.1

3. Phosphoglycerate dehydrogenase, EC 1.1.1.95
   3-Phospho-D-glycerate + Nicotinamide adenine dinucleotide => 3-Phosphohydroxypyruvate + H+ + Nicotinamide adenine dinucleotide - reduced  (cytosol)

4. Phosphoserine transaminase, EC 2.6.1.52
   3-Phosphohydroxypyruvate + L-Glutamate => 2-Oxoglutarate + O-Phospho-L-serine  (cytosol)
   Genes: WP_058447785.1

5. Phosphoserine phosphatase (L-serine), EC 3.1.3.3
   H2O + O-Phospho-L-serine => Phosphate + L-Serine  (cytosol)

6. Glycine hydroxymethyltransferase, reversible, EC 2.1.2.1
   L-Serine + 5,6,7,8-Tetrahydrofolate <=> Glycine + H2O + 5,10-Methylenetetrahydrofolate  (cytosol)
   Genes: WP_058443287.1

7. Glycine C-acetyltransferase, EC 2.3.1.37
   Acetyl-CoA + Glycine <=> L-2-Amino-3-oxobutanoate + Coenzyme A  (cytosol)
   Genes: WP_058443304.1 or WP_058447579.1

8. L-serine deaminase, EC 4.3.1.19
   L-Serine => Ammonium + Pyruvate  (cytosol)
   Genes: WP_058444688.1 or WP_058444903.1

9. L-threonine dehydrogenase, EC 1.1.1.103
   Nicotinamide adenine dinucleotide + L-Threonine => L-2-Amino-3-oxobutanoate + H+ + Nicotinamide adenine dinucleotide - reduced  (cytosol)
   Genes: WP_058443303.1

Genes: WP_058447730.1, WP_058443287.1, WP_058443304.1, WP_058447579.1, WP_058447007.1, WP_058447785.1, WP_058444688.1, WP_058444903.1, WP_058443303.1

Subsystem: Glycine and Serine Metabolism